MapMan bin: RNA processing > organelle machinery > post-transcriptional gene expression regulation > plastidial RNA processing factor (PPR287)
Species: Aegilops tauschii
Database: MapMan bin assignment (PLAZA 5.0)
Identifier: 16.11.5.6
Parent bin: RNA processing > organelle machinery > post-transcriptional gene expression regulation

Genes assigned to this bin (1):
- AET3Gv21225000
